Organism: Zea mays
Source: MapMan bin assignment (MapMan store resource 537)

Genes assigned to this bin (2):
- LOC100282755 (prefoldin subunit 2)
- Zm00001d007490

MapMan bin: Cytoskeleton organisation > actin and tubulin folding > Prefoldin co-chaperone complex > component PFD2
Identifier: 20.3.2.2
Parent bin: Cytoskeleton organisation > actin and tubulin folding > Prefoldin co-chaperone complex
